UMP biosynthesis via salvage pathway in Cettia cetti

Class: Pyrimidine metabolism. Proteins placed by automatic annotation (unreviewed entries).

Sub-pathway: UMP from uridine
Step 1 of 1: uridine/cytidine kinase (EC 2.7.1.48). Genes: Uck1 (CETCET_R11294, A0A7L3QBC7), Uck2 (CETCET_R11287, A0A7L3QK65), Uckl1_0 (CETCET_R01712, A0A7L3QXJ6)
  uridine + ATP = UMP + ADP + H(+) [RHEA:16825]
  cytidine + ATP = CMP + ADP + H(+) [RHEA:24674]
Step 1 of 1: uridine/cytidine kinase (EC 2.7.1.48). Genes: Uckl1_1 (CETCET_R12457, A0A7L3R4M4)
  cytidine + ATP = CMP + ADP + H(+) [RHEA:24674]
  uridine + ATP = UMP + ADP + H(+) [RHEA:16825]

Sub-pathway: uracil from uridine (phosphorylase route)
Step 1 of 1: uridine phosphorylase (EC 2.4.2.3); pyrimidine-nucleoside phosphorylase (EC 2.4.2.2). Genes: Upp1 (CETCET_R12059, A0A7L3QRW9)
  uridine + phosphate = alpha-D-ribose 1-phosphate + uracil [RHEA:24388]
